A KEGG organism pathway
Organism: Acetivibrio saccincola (Prokaryotes > Bacteria > Clostridia > Acetivibrio)
Derived from the reference map by orthology, which does not show that the pathway is active here.

[Interactions and regulation (reference wiring, genes placed by orthology)]
  beta-Lactam antibiotics inhibits ponA and spoVD1/spoVD2.
  beta-Lactam antibiotics indirectly activates dppE.
  beta-Lactam antibiotics activates blaR1/blaR2.
  blaR1/blaR2 inhibits blaI1/blaI2.
  dppE indirectly activates ybbD.
  ybbD indirectly inhibits blaI1/blaI2.

[Genes]
  ybbD (HVS_02660): putative lipoprotein YbbD precursor [K01207; EC 3.2.1.52]
  dppE (HVS_14495): Dipeptide-binding protein DppE precursor [K15580]
  blaR1 (HVS_03020): Regulatory protein BlaR1 [K02172]
  blaR2 (HVS_03715): Regulatory protein BlaR1 [K02172]
  blaI1 (HVS_03015): Penicillinase repressor [K02171]
  blaI2 (HVS_03080): Penicillinase repressor [K02171]
  ponA (HVS_03320): Penicillin-binding protein 1A/1B [K05366; EC 2.4.99.28, 3.4.16.4]
  spoVD1 (HVS_05425): Stage V sporulation protein D [K05515; EC 3.4.16.4]
  spoVD2 (HVS_06400): Stage V sporulation protein D [K05515; EC 3.4.16.4]

The pathway described above: beta-Lactam resistance - Acetivibrio saccincola
KEGG pathway hsc01501
Class: Human Diseases > Drug resistance: antimicrobial
